GDP-L-fucose biosynthesis via de novo pathway in Urocynchramus pylzowi

Class: Nucleotide-sugar biosynthesis. Proteins placed by automatic annotation (unreviewed entries).

Sub-pathway: GDP-L-fucose from GDP-alpha-D-mannose
Step 1 of 2: GDP-mannose 4,6-dehydratase (EC 4.2.1.47). Genes: Gmds (UROPYL_R08209, A0A7K5SZ12)
  GDP-alpha-D-mannose = GDP-4-dehydro-alpha-D-rhamnose + H2O [RHEA:23820]
Step 2 of 2: GDP-L-fucose synthase (EC 1.1.1.271). Genes: Tsta3 (UROPYL_R02567, A0A7K5SV05)
  GDP-beta-L-fucose + NADP(+) = GDP-4-dehydro-alpha-D-rhamnose + NADPH + H(+) [RHEA:18885]
